Peptidyl-diphthamide biosynthesis in Podargus strigoides

Class: Protein modification. Proteins placed by automatic annotation (unreviewed entries).

Member: 2-(3-amino-3-carboxypropyl)histidine synthase (EC 2.5.1.108). Genes: Dph1 (PODSTR_R10165, A0A7L4H865)
  L-histidyl-[translation elongation factor 2] + S-adenosyl-L-methionine = 2-[(3S)-amino-3-carboxypropyl]-L-histidyl-[translation elongation factor 2] + S-methyl-5'-thioadenosine + H(+) [RHEA:36783]
Member: diphthine methyl ester synthase (EC 2.1.1.314). Genes: Dph5 (PODSTR_R10688, A0A7L4HDC8)
  2-[(3S)-amino-3-carboxypropyl]-L-histidyl-[translation elongation factor 2] + 4 S-adenosyl-L-methionine = diphthine methyl ester-[translation elongation factor 2] + 4 S-adenosyl-L-homocysteine + 3 H(+) [RHEA:42652]
Other members. Genes: Dph2 (PODSTR_R06419, A0A7L4GM10)
